Clusters of the STRING functional association network
Organism: Lactuca sativa
Each line gives the genes, then the name.

LSAT_9X30221, LSAT_3X24840, LSAT_3X41481, LSAT_5X6580, LSAT_8X101501, LSAT_7X105400 -> Protochlorophyllide reductase activity, and Magnesium-protoporphyrin IX monomethyl ester (oxidative) cyclase activity
LSAT_8X66180, LSAT_8X66120, LSAT_5X103641, LSAT_8X95280, LSAT_6X61660, LSAT_4X26300, LSAT_1X8361 -> Chlorophyll(ide) b reductase activity, and Chlorophyllase
LSAT_2X60921, LSAT_5X6820, LSAT_6X37360, LSAT_7X106400, LSAT_1X59740 -> Heme catabolic process, and Polygalacturonase QRT3-like
LSAT_8X54660, LSAT_6X29540, LSAT_1X85660, LSAT_6X55160, LSAT_1X113220, LSAT_1X113260, LSAT_9X103401, LSAT_8X18400, LSAT_3X50520, LSAT_3X50200, LSAT_3X50541, LSAT_3X50340, LSAT_3X50240, LSAT_5X112041, LSAT_7X38980, LSAT_2X66341, LSAT_9X9840, LSAT_3X87760, LSAT_3X67041, LSAT_9X46740, LSAT_3X7561, LSAT_8X81900, LSAT_8X81700, LSAT_8X81880, LSAT_8X81940, LSAT_8X81960, LSAT_8X84381, LSAT_8X83421, LSAT_8X83441, LSAT_2X104380, LSAT_1X72861, LSAT_9X74380, LSAT_5X121061, LSAT_5X121081, LSAT_5X121520, LSAT_5X121101, LSAT_5X120301, LSAT_5X181360, LSAT_2X64341, LSAT_5X62040, LSAT_8X99240, LSAT_6X87220, LSAT_6X87200, LSAT_6X6201, LSAT_6X6261, LSAT_6X6081, LSAT_6X6141, LSAT_6X6400, LSAT_6X6281, LSAT_6X6101, LSAT_6X5961, LSAT_8X117141, LSAT_7X64221, LSAT_5X191321, LSAT_7X30140 -> Glutathione S-transferase, N-terminal, and Glutathione peroxidase
LSAT_8X54660, LSAT_6X29540, LSAT_1X85660, LSAT_6X55160, LSAT_1X113220, LSAT_1X113260, LSAT_9X103401, LSAT_8X18400, LSAT_3X50520, LSAT_3X50200, LSAT_3X50541, LSAT_3X50340, LSAT_3X50240, LSAT_5X112041, LSAT_7X38980, LSAT_2X66341, LSAT_9X9840, LSAT_3X87760, LSAT_3X67041, LSAT_3X7561, LSAT_8X81900, LSAT_8X81700, LSAT_8X81880, LSAT_8X81940, LSAT_8X81960, LSAT_8X84381, LSAT_8X83421, LSAT_8X83441, LSAT_1X72861, LSAT_9X74380, LSAT_5X121061, LSAT_5X121081, LSAT_5X121520, LSAT_5X121101, LSAT_5X120301, LSAT_2X64341, LSAT_5X62040, LSAT_8X99240, LSAT_6X87220, LSAT_6X87200, LSAT_6X6201, LSAT_6X6261, LSAT_6X6081, LSAT_6X6141, LSAT_6X6400, LSAT_6X6281, LSAT_6X6101, LSAT_6X5961, LSAT_7X64221, LSAT_5X191321 -> Glutathione S-transferase, N-terminal, and Glutathione peroxidase
LSAT_8X54660, LSAT_6X29540, LSAT_1X85660, LSAT_6X55160, LSAT_1X113220, LSAT_9X103401, LSAT_8X18400, LSAT_3X50520, LSAT_3X50200, LSAT_3X50340, LSAT_3X50240, LSAT_5X112041, LSAT_7X38980, LSAT_2X66341, LSAT_9X9840, LSAT_3X87760, LSAT_3X67041, LSAT_3X7561, LSAT_8X81700, LSAT_8X81940, LSAT_8X81960, LSAT_8X84381, LSAT_8X83421, LSAT_1X72861, LSAT_9X74380, LSAT_5X121061, LSAT_5X121081, LSAT_5X121520, LSAT_5X121101, LSAT_5X120301, LSAT_2X64341, LSAT_5X62040, LSAT_8X99240, LSAT_6X87220, LSAT_6X87200, LSAT_6X6201, LSAT_6X6261, LSAT_6X6081, LSAT_6X6141, LSAT_6X6400, LSAT_6X6281, LSAT_6X6101, LSAT_6X5961, LSAT_7X64221, LSAT_5X191321 -> Glutathione S-transferase, N-terminal, and Glutathione peroxidase
LSAT_8X54660, LSAT_6X29540, LSAT_1X85660, LSAT_6X55160, LSAT_1X113220, LSAT_9X103401, LSAT_8X18400, LSAT_3X50520, LSAT_3X50200, LSAT_3X50340, LSAT_3X50240, LSAT_5X112041, LSAT_7X38980, LSAT_2X66341, LSAT_9X9840, LSAT_3X87760, LSAT_3X7561, LSAT_8X81960, LSAT_8X84381, LSAT_1X72861, LSAT_5X121061, LSAT_5X121081, LSAT_5X121520, LSAT_5X121101, LSAT_5X120301, LSAT_2X64341, LSAT_5X62040, LSAT_8X99240, LSAT_6X87220, LSAT_6X87200, LSAT_6X6201, LSAT_6X6261, LSAT_6X6081, LSAT_6X6141, LSAT_6X6400, LSAT_6X6281, LSAT_6X6101, LSAT_6X5961, LSAT_7X64221, LSAT_5X191321 -> Glutathione S-transferase, N-terminal, and Glutathione peroxidase
LSAT_8X54660, LSAT_6X29540, LSAT_6X55160, LSAT_1X113220, LSAT_9X103401, LSAT_3X50520, LSAT_3X50200, LSAT_3X50340, LSAT_3X50240, LSAT_5X112041, LSAT_7X38980, LSAT_2X66341, LSAT_9X9840, LSAT_3X87760, LSAT_3X7561, LSAT_8X84381, LSAT_1X72861, LSAT_5X121061, LSAT_5X121520, LSAT_5X121101, LSAT_5X120301, LSAT_2X64341, LSAT_5X62040, LSAT_8X99240, LSAT_6X87220, LSAT_6X87200, LSAT_6X6201, LSAT_6X6081, LSAT_6X6141, LSAT_6X6400, LSAT_6X6281, LSAT_6X6101, LSAT_6X5961, LSAT_7X64221, LSAT_5X191321 -> Glutathione metabolism
LSAT_8X54660, LSAT_6X29540, LSAT_6X55160, LSAT_1X113220, LSAT_9X103401, LSAT_3X50520, LSAT_3X50200, LSAT_3X50340, LSAT_3X50240, LSAT_5X112041, LSAT_7X38980, LSAT_9X9840, LSAT_3X87760, LSAT_3X7561, LSAT_8X84381, LSAT_1X72861, LSAT_5X121520, LSAT_5X121101, LSAT_5X120301, LSAT_2X64341, LSAT_5X62040, LSAT_6X87220, LSAT_6X87200, LSAT_6X6141, LSAT_6X6400, LSAT_6X6281, LSAT_6X6101, LSAT_6X5961, LSAT_7X64221, LSAT_5X191321 -> Glutathione metabolism
LSAT_8X54660, LSAT_6X29540, LSAT_6X55160, LSAT_9X103401, LSAT_3X50520, LSAT_3X50200, LSAT_3X50340, LSAT_3X50240, LSAT_5X112041, LSAT_7X38980, LSAT_9X9840, LSAT_3X87760, LSAT_3X7561, LSAT_1X72861, LSAT_5X121101, LSAT_5X120301, LSAT_2X64341, LSAT_5X62040, LSAT_6X87220, LSAT_6X87200, LSAT_6X6141, LSAT_6X6400, LSAT_6X5961, LSAT_7X64221, LSAT_5X191321 -> Glutathione metabolism
LSAT_6X29540, LSAT_6X55160, LSAT_9X103401, LSAT_3X50520, LSAT_3X50340, LSAT_5X112041, LSAT_7X38980, LSAT_9X9840, LSAT_3X87760, LSAT_3X7561, LSAT_1X72861, LSAT_5X121101, LSAT_2X64341, LSAT_5X62040, LSAT_6X87220, LSAT_6X87200, LSAT_6X6141, LSAT_6X6400, LSAT_6X5961, LSAT_5X191321 -> Mixed, incl. Glutathione peroxidase, and Glutathione binding
LSAT_6X29540, LSAT_6X55160, LSAT_3X50340, LSAT_5X112041, LSAT_7X38980, LSAT_9X9840, LSAT_3X87760, LSAT_1X72861, LSAT_2X64341, LSAT_5X62040, LSAT_6X87220, LSAT_6X87200, LSAT_6X6400, LSAT_6X5961, LSAT_5X191321 -> Mixed, incl. Glutathione peroxidase, and Glutathione binding
LSAT_6X29540, LSAT_6X55160, LSAT_3X50340, LSAT_7X38980, LSAT_9X9840, LSAT_1X72861, LSAT_2X64341, LSAT_6X87200, LSAT_6X6400, LSAT_5X191321 -> Mixed, incl. Glutathione reductase, and Glutathione peroxidase
LSAT_6X55160, LSAT_7X38980, LSAT_9X9840, LSAT_1X72861, LSAT_2X64341 -> Glutathione reductase, and Gamma-glutamyltranspeptidase
LSAT_9X46740, LSAT_2X104380, LSAT_5X181360, LSAT_8X117141, LSAT_7X30140 -> Glutathione S-transferase Omega/GSH, and Glutathione S-transferases Phi, C-terminal
LSAT_5X146340, LSAT_6X11080, LSAT_5X91161, LSAT_5X61180, LSAT_5X101420, LSAT_6X86420, LSAT_1X34361 -> Glutathione catabolic process, and Domain of unknown function (DUF3458) Ig-like fold
LSAT_5X100420, LSAT_3X106281, LSAT_6X54780, LSAT_6X54640, LSAT_6X56761, LSAT_0X33901, LSAT_6X16801, LSAT_2X9340, LSAT_1X54860, LSAT_2X68321, LSAT_8X64401, LSAT_3X98301, LSAT_5X25221, LSAT_1X103820, LSAT_3X26221, LSAT_6X42781, LSAT_9X98620, LSAT_7X69741, LSAT_5X120561, LSAT_2X111361, LSAT_5X103301, LSAT_9X81801, LSAT_9X81781, LSAT_5X101600, LSAT_6X6221, LSAT_6X6181, LSAT_6X6241, LSAT_6X6121, LSAT_4X173021 -> Mixed, incl. L-phenylalanine catabolic process, and Glutathione S-transferase T1/2/3
LSAT_5X100420, LSAT_3X106281, LSAT_6X54640, LSAT_6X56761, LSAT_0X33901, LSAT_6X16801, LSAT_2X9340, LSAT_1X54860, LSAT_2X68321, LSAT_8X64401, LSAT_1X103820, LSAT_3X26221, LSAT_6X42781, LSAT_9X98620, LSAT_7X69741, LSAT_2X111361, LSAT_9X81801, LSAT_9X81781, LSAT_5X101600, LSAT_6X6221, LSAT_6X6181, LSAT_6X6241, LSAT_6X6121, LSAT_4X173021 -> Mixed, incl. L-phenylalanine catabolic process, and Glutathione S-transferase T1/2/3
LSAT_5X100420, LSAT_3X106281, LSAT_6X16801, LSAT_2X9340, LSAT_1X54860, LSAT_2X68321, LSAT_8X64401, LSAT_1X103820, LSAT_3X26221, LSAT_6X42781, LSAT_9X98620, LSAT_7X69741, LSAT_2X111361, LSAT_9X81801, LSAT_9X81781, LSAT_5X101600, LSAT_6X6221, LSAT_6X6241, LSAT_4X173021 -> Mixed, incl. L-phenylalanine catabolic process, and Aldehyde dehydrogenase, glutamic acid active site
LSAT_3X106281, LSAT_2X68321, LSAT_8X64401, LSAT_6X42781, LSAT_9X98620, LSAT_7X69741, LSAT_2X111361, LSAT_9X81801, LSAT_9X81781, LSAT_5X101600, LSAT_6X6221, LSAT_6X6241, LSAT_4X173021 -> L-phenylalanine catabolic process, and Glutathione S-transferase T1/2/3
LSAT_8X64401, LSAT_6X42781, LSAT_9X98620, LSAT_7X69741, LSAT_9X81801 -> Maleylacetoacetate isomerase activity, and 4-hydroxyphenylpyruvate dioxygenase
LSAT_6X64280, LSAT_8X76220, LSAT_8X76840, LSAT_8X76800, LSAT_8X77320, LSAT_8X18380, LSAT_5X33021, LSAT_8X6800, LSAT_9X87761, LSAT_3X46681, LSAT_2X69461, LSAT_6X21420, LSAT_9X20460, LSAT_9X114260, LSAT_4X41641, LSAT_2X91720, LSAT_5X37701, LSAT_1X57941, LSAT_3X72100, LSAT_1X3240, LSAT_1X48501, LSAT_5X159221, LSAT_8X74821, LSAT_6X85001, LSAT_5X185701, LSAT_8X74541, LSAT_2X50580, LSAT_3X72581, LSAT_6X95861, LSAT_7X77240 -> Ascorbate and aldarate metabolism
LSAT_6X64280, LSAT_8X76840, LSAT_8X77320, LSAT_8X18380, LSAT_5X33021, LSAT_9X87761, LSAT_3X46681, LSAT_2X69461, LSAT_6X21420, LSAT_9X20460, LSAT_9X114260, LSAT_4X41641, LSAT_2X91720, LSAT_1X48501, LSAT_5X159221, LSAT_6X85001, LSAT_8X74541, LSAT_2X50580, LSAT_3X72581, LSAT_6X95861, LSAT_7X77240 -> Ascorbate and aldarate metabolism
LSAT_6X64280, LSAT_8X76840, LSAT_8X18380, LSAT_5X33021, LSAT_9X87761, LSAT_2X69461, LSAT_9X20460, LSAT_9X114260, LSAT_4X41641, LSAT_2X91720, LSAT_1X48501, LSAT_5X159221, LSAT_6X85001, LSAT_2X50580, LSAT_6X95861, LSAT_7X77240 -> Ascorbate and aldarate metabolism
LSAT_6X64280, LSAT_8X76840, LSAT_5X33021, LSAT_9X87761, LSAT_9X114260, LSAT_4X41641, LSAT_1X48501, LSAT_5X159221, LSAT_2X50580, LSAT_7X77240 -> Mixed, incl. D-arabinono-1,4-lactone oxidase , and L-ascorbate oxidase, plants
LSAT_5X33021, LSAT_9X87761, LSAT_1X48501, LSAT_2X50580, LSAT_7X77240 -> L-ascorbate oxidase, plants, and L-gulonolactone oxidase, plant
LSAT_8X18380, LSAT_2X69461, LSAT_9X20460, LSAT_2X91720, LSAT_6X85001, LSAT_6X95861 -> Ascorbate glutathione cycle, and Monodehydroascorbate reductase (NADH) activity
LSAT_8X76220, LSAT_8X76800, LSAT_8X6800, LSAT_1X57941, LSAT_5X185701 -> L-ascorbate peroxidase activity, and Xanthoxin dehydrogenase ABA2-like
LSAT_5X86961, LSAT_6X109121, LSAT_3X53601, LSAT_1X83060, LSAT_6X8041, LSAT_1X56301, LSAT_1X14481, LSAT_7X78381, LSAT_5X37441, LSAT_1X67281 -> Mixed, incl. L-phenylalanine catabolic process, and Uncharacterised conserved protein UCP030333, DNA/RNA-binding Alba-related
LSAT_6X109121, LSAT_1X56301, LSAT_7X78381, LSAT_5X37441, LSAT_1X67281 -> Mixed, incl. Uncharacterised conserved protein UCP030333, DNA/RNA-binding Alba-related, and SPARK domain
LSAT_2X24540, LSAT_1X128760, LSAT_8X54140, LSAT_4X51500, LSAT_5X190260, LSAT_2X24180, LSAT_8X70320, LSAT_3X51421, LSAT_3X52920, LSAT_5X155280, LSAT_8X129860, LSAT_4X13360, LSAT_9X92360, LSAT_2X115220, LSAT_7X57640, LSAT_9X4440, LSAT_4X65361, LSAT_5X81081, LSAT_7X22741, LSAT_1X65520, LSAT_8X72100, LSAT_3X97940, LSAT_4X139181, LSAT_7X52361, LSAT_8X26220, LSAT_5X65300, LSAT_3X67140, LSAT_2X88360, LSAT_3X55461, LSAT_5X27340, LSAT_9X49580, LSAT_2X87580, LSAT_2X67361, LSAT_6X67781, LSAT_9X108380, LSAT_0X6280, LSAT_8X83900, LSAT_8X29040, LSAT_9X74041, LSAT_9X73901, LSAT_2X73301, LSAT_8X102480, LSAT_7X34440, LSAT_5X31800, LSAT_3X15861, LSAT_9X101000, LSAT_2X24680, LSAT_1X85381, LSAT_7X4541, LSAT_7X4601, LSAT_8X47400, LSAT_4X150800, LSAT_4X150741, LSAT_2X103740, LSAT_5X138920, LSAT_3X20620, LSAT_7X98980, LSAT_3X70221, LSAT_1X88641, LSAT_7X12961 -> Mixed, incl. Glycogen metabolic process, and Amylase activity
LSAT_1X128760, LSAT_8X54140, LSAT_5X190260, LSAT_2X24180, LSAT_8X70320, LSAT_3X51421, LSAT_3X52920, LSAT_8X129860, LSAT_4X13360, LSAT_9X92360, LSAT_7X57640, LSAT_9X4440, LSAT_4X65361, LSAT_5X81081, LSAT_7X22741, LSAT_1X65520, LSAT_8X72100, LSAT_3X97940, LSAT_4X139181, LSAT_7X52361, LSAT_8X26220, LSAT_3X67140, LSAT_2X88360, LSAT_3X55461, LSAT_5X27340, LSAT_9X49580, LSAT_2X87580, LSAT_2X67361, LSAT_6X67781, LSAT_9X108380, LSAT_8X83900, LSAT_8X29040, LSAT_9X74041, LSAT_9X73901, LSAT_2X73301, LSAT_8X102480, LSAT_7X34440, LSAT_3X15861, LSAT_9X101000, LSAT_2X24680, LSAT_1X85381, LSAT_7X4541, LSAT_7X4601, LSAT_8X47400, LSAT_4X150800, LSAT_4X150741, LSAT_5X138920, LSAT_3X20620, LSAT_7X98980, LSAT_3X70221 -> Mixed, incl. Glycogen metabolic process, and Amylase activity
LSAT_5X190260, LSAT_3X52920, LSAT_4X13360, LSAT_7X57640, LSAT_4X65361, LSAT_7X22741, LSAT_1X65520, LSAT_4X139181, LSAT_7X52361, LSAT_3X67140, LSAT_2X88360, LSAT_3X55461, LSAT_5X27340, LSAT_9X49580, LSAT_9X108380, LSAT_9X74041, LSAT_2X73301, LSAT_8X102480, LSAT_7X34440, LSAT_5X138920, LSAT_7X98980, LSAT_3X70221 -> Mixed, incl. Glucose-1-phosphate adenylyltransferase, and Bacterial/plant glycogen synthase
LSAT_5X190260, LSAT_4X13360, LSAT_7X22741, LSAT_1X65520, LSAT_3X67140, LSAT_2X88360, LSAT_5X27340, LSAT_9X108380, LSAT_2X73301, LSAT_7X34440, LSAT_7X98980 -> Mixed, incl. Starch biosynthesis, and Alpha-D-phosphohexomutase, conserved site
LSAT_5X190260, LSAT_4X13360, LSAT_7X22741, LSAT_1X65520, LSAT_3X67140, LSAT_9X108380 -> Mixed, incl. Glucose-1-phosphate adenylyltransferase, and Alpha-D-phosphohexomutase, conserved site
LSAT_2X88360, LSAT_5X27340, LSAT_2X73301, LSAT_7X34440, LSAT_7X98980 -> Bacterial/plant glycogen synthase, and ADP-glucose pyrophosphorylase, conserved site
LSAT_4X139181, LSAT_7X52361, LSAT_3X55461, LSAT_9X74041, LSAT_8X102480 -> Mixed, incl. Gluconeogenesis, and Phosphoglucomutase
LSAT_1X128760, LSAT_8X54140, LSAT_2X24180, LSAT_8X70320, LSAT_3X51421, LSAT_8X129860, LSAT_9X92360, LSAT_9X4440, LSAT_5X81081, LSAT_8X72100, LSAT_3X97940, LSAT_8X26220, LSAT_2X87580, LSAT_2X67361, LSAT_6X67781, LSAT_8X83900, LSAT_8X29040, LSAT_9X73901, LSAT_3X15861, LSAT_7X4541, LSAT_7X4601, LSAT_8X47400, LSAT_4X150800, LSAT_4X150741, LSAT_3X20620 -> Glycosyl hydrolase, family 13, catalytic domain, and Glycosyl hydrolase family 14
LSAT_1X128760, LSAT_9X92360, LSAT_9X4440, LSAT_8X72100, LSAT_3X97940, LSAT_8X26220, LSAT_2X67361, LSAT_8X83900, LSAT_9X73901, LSAT_8X47400 -> Glycoside hydrolase, family 13, N-terminal, and Phosphorylase pyridoxal-phosphate attachment site
LSAT_9X92360, LSAT_8X72100, LSAT_8X83900, LSAT_9X73901, LSAT_8X47400 -> Phosphorylase pyridoxal-phosphate attachment site, and Maltose metabolic process
